# Phosphonate and phosphinate metabolism - Octadecabacter antarcticus
KEGG pathway oat00440
Organism: Octadecabacter antarcticus (Prokaryotes > Bacteria > Alphaproteobacteria > Octadecabacter)
The steps and any description are KEGG's general ones. This genome's genes are matched to them by orthology.
Class: Metabolism > Metabolism of other amino acids

Natural products containing carbon-phosphorous bonds, so-called C-P compounds, are derivatives of phosphonate and phosphinate with substitution of alkyl group for hydrogen of phosphorus-hydrogen bonds. C-P compounds have been found in many organisms, but only protists and bacteria, mostly Actinobacteria, have biosynthetic capacity. A common reaction in the biosynthetic pathway is C-P bond forming reaction from phosphoenolpyruvate (PEP) to phosphonopyruvate (PnPy) catalyzed by PEP phosphomutase. 2-Aminoethylphosphonate (AEP) is the most abundant C-P compound in the natural world. AEP derivatives include phosphonoprotein, phosphonoglycan, and phosphonolipid. Other known C-P compounds are bioactive substances used in medicine (antibiotics) and agriculture (herbicide) such as fosfomycin, FR-33289, rhizocticin, and bialaphos.

Reactions
Methylphosphonate => alpha-D-Ribose 1-methylphosphonate 5-triphosphate. ATP + Methylphosphonate <=> alpha-D-Ribose 1-methylphosphonate 5-triphosphate + Adenine (R10185, EC 2.7.8.37). Catalysed by alpha-D-ribose 1-methylphosphonate 5-triphosphate synthase subunit PhnL: phnL (OAN307_c26740); alpha-D-ribose 1-methylphosphonate 5-triphosphate synthase subunit PhnI: phnI (OAN307_c26770); alpha-D-ribose 1-methylphosphonate 5-triphosphate synthase subunit PhnH: phnH (OAN307_c26780); alpha-D-ribose 1-methylphosphonate 5-triphosphate synthase subunit PhnG: phnG (OAN307_c26790).
alpha-D-Ribose 1-methylphosphonate 5-triphosphate => alpha-D-Ribose 1-methylphosphonate 5-phosphate. alpha-D-Ribose 1-methylphosphonate 5-triphosphate + H2O <=> alpha-D-Ribose 1-methylphosphonate 5-phosphate + Diphosphate (R10186, EC 3.6.1.63). Catalysed by alpha-D-ribose 1-methylphosphonate 5-triphosphate diphosphatase: phnM (OAN307_c26710).
alpha-D-Ribose 1-methylphosphonate 5-phosphate => Methane + alpha-D-Ribose 1,2-cyclic phosphate 5-phosphate. alpha-D-Ribose 1-methylphosphonate 5-phosphate + S-Adenosyl-L-methionine + Reduced acceptor <=> alpha-D-Ribose 1,2-cyclic phosphate 5-phosphate + Methane + L-Methionine + 5'-Deoxyadenosine + Acceptor (R10204, EC 4.7.1.1). Catalysed by alpha-D-ribose 1-methylphosphonate 5-phosphate C-P lyase: phnJ (OAN307_c26760).
alpha-D-Ribose 1,2-cyclic phosphate 5-phosphate => D-Ribose 1,5-bisphosphate. alpha-D-Ribose 1,2-cyclic phosphate 5-phosphate + H2O <=> D-Ribose 1,5-bisphosphate (R10205, EC 3.1.4.55). Catalysed by phosphoribosyl 1,2-cyclic phosphate phosphodiesterase: OAN307_c35600.
2-Aminoethylphosphonate => Phosphonoacetaldehyde. 2-Aminoethylphosphonate + Pyruvate <=> Phosphonoacetaldehyde + L-Alanine (R04152, EC 2.6.1.37). Catalysed by 2-aminoethylphosphonate-pyruvate transaminase: phnW (OAN307_c30560).
